Pyrimidine catabolism in Anaerostipes hadrus ERR2221199
Subsystem of AGORA2 Anaerostipes hadrus ERR2221199, a genome-scale metabolic model of Anaerostipes hadrus ERR2221199, version 2.01. It holds 13 reactions and 10 genes.

reaction | equation | compartment | EC | gene rule | PMID
DCMP Deaminase | dCMP + H2O + H+ ⇌ dUMP + Ammonium | cytosol | 3.5.4.12 | ERR2221199.contigs.RAST.CDS.420 | -
Deoxycytidine Deaminase | Deoxycytidine + H2O + H+ → Deoxyuridine + Ammonium | cytosol | 3.5.4.5 | ERR2221199.contigs.RAST.CDS.2332 | -
Dihydropyrimidinase (5, 6-Dihydrouracil) | 5,6-dihydrouracil + H2O → N-carbamoyl-beta-alaninate + H+ | cytosol | 3.5.2.2 | ERR2221199.contigs.RAST.CDS.2674 | -
B-Ureidopropionase | N-carbamoyl-beta-alaninate + H2O + 2 H+ → beta-alanine + CO2 + Ammonium | cytosol | 3.5.1.6 | ERR2221199.contigs.RAST.CDS.2671 | -
Dihydropyrimidinase (Dihydrothymine) | 5,6-dihydrothymine + H2O → 3-Ureidoisobutyrate + H+ | cytosol | 3.5.2.2 | ERR2221199.contigs.RAST.CDS.2674 | -
Beta-Ureidopropionase (D-3-Amino-Isobutanoate Forming) | 3-Ureidoisobutyrate + H2O + 2 H+ → D-3-Amino-isobutanoate + CO2 + Ammonium | cytosol | - | ERR2221199.contigs.RAST.CDS.2671 | -
Dihydrothymin Dehydrogenase (NADP) | 5,6-dihydrothymine + NADP+ ⇌ H+ + NADPH + Thymine | cytosol | 1.3.1.2 | ERR2221199.contigs.RAST.CDS.2675 | -
dihydrouracil dehydrogenase (NADP) irreversible | 5,6-dihydrouracil + NADP+ → H+ + NADPH + uracil | cytosol | - | ERR2221199.contigs.RAST.CDS.2675 | -
Pyrimidine-Nucleoside Phosphorylase (Uracil) | phosphate + Uridine ⇌ alpha-D-Ribose 1-phosphate + uracil | cytosol | 2.4.2.2, 2.4.2.3 | ERR2221199.contigs.RAST.CDS.804 or ERR2221199.contigs.RAST.CDS.691 | -
pyrimidine nucleoside phosphorylase cytosine | cytosine + alpha-D-Ribose 1-phosphate ⇌ Cytidine + phosphate | cytosol | 2.4.2.2 | ERR2221199.contigs.RAST.CDS.804 | -
Cytidine Deaminase | Cytidine + H2O + H+ → Ammonium + Uridine | cytosol | 3.5.4.5 | ERR2221199.contigs.RAST.CDS.2332 | -
DUTP Diphosphatase | dUTP + H2O → dUMP + H+ + Diphosphate | cytosol | 3.6.1.-, 3.6.1.23, 3.6.1.9 | ERR2221199.contigs.RAST.CDS.62 or ERR2221199.contigs.RAST.CDS.421 | -
P1,P4-Bis(5-nucleosyl)-tetraphosphate nucleotidohydrolase | H2O + P1,P4-Bis(5-uridyl) tetraphosphate; UppppU ⇌ 2 H+ + UMP + UTP | cytosol | 3.6.1.17 | ERR2221199.contigs.RAST.CDS.2189 | -